# Basal transcription factors - Apis mellifera (honey bee)
KEGG pathway ame03022
Organism: Apis mellifera (honey bee) (Eukaryotes > Animals > Insects > Hymenoptera)
The steps and any description are KEGG's general ones. This genome's genes are matched to them by orthology.
Class: Genetic Information Processing > Transcription

Genes
- TfIIA-L (412268): transcription initiation factor IIA subunit 1 [K03122]
- TfIIA-S (550665): transcription initiation factor IIA subunit 2 [K03123]
- TfIIB (411965): transcription initiation factor IIB isoform X1 [K03124]
- 410753: TATA-box-binding protein [K03120]
- Tbp (550692): TATA-box-binding protein [K03120]
- Trf2 (412919): TATA box-binding protein-like protein 1 [K03120]
- Taf1 (412176): transcription initiation factor TFIID subunit 1 isoform X1 [K03125; EC 2.3.1.48, 2.7.11.1]
- Taf2 (409906): transcription initiation factor TFIID subunit 2 [K03128]
- Taf7 (552563): transcription initiation factor TFIID subunit 7 [K03132]
- Taf8 (411742): transcription initiation factor TFIID subunit 8 [K14649]
- Taf3 (727574): transcription initiation factor TFIID subunit 3-like isoform X1 [K14650]
- 410004: transcription initiation factor TFIID subunit 10 [K03134]
- wda (725044): TAF5-like RNA polymerase II p300/CBP-associated factor-associated factor 65 kDa subunit 5L isoform X1 [K03130]
- Taf5 (724502): transcription initiation factor TFIID subunit 5 [K03130]
- 408923: transcription initiation factor TFIID subunit 4 isoform X1 [K03129]
- Taf12 (410305): transcription initiation factor TFIID subunit 12 [K03126]
- 409735: transcription initiation factor TFIID subunit 6 isoform X1 [K03131]
- 100576176: uncharacterized protein LOC100576176 [K03131]
- Taf9 (727023): transcription initiation factor TFIID subunit 9 isoform X1 [K03133]
- Taf11 (411144): transcription initiation factor TFIID subunit 11 isoform X3 [K03135]
- Taf13 (102653702): transcription initiation factor TFIID subunit 13 isoform X1 [K03127]
- TfIIEalpha (411786): general transcription factor IIE subunit 1 [K03136]
- TfIIEbeta (724355): transcription initiation factor IIE subunit beta [K03137]
- TfIIFalpha (727088): general transcription factor IIF subunit 1 [K03138]
- TfIIFbeta (551470): general transcription factor IIF subunit 2 [K03139; EC 5.6.2.-]
- Tfb1 (550895): general transcription factor IIH subunit 1 isoform X2 [K03141]
- Ssl1 (411526): general transcription factor IIH subunit 2 [K03142]
- Tfb4 (411231): general transcription factor IIH subunit 3 [K03143]
- mrn (412010): general transcription factor IIH subunit 4 isoform X2 [K03144]
- hay (551734): general transcription and DNA repair factor IIH helicase subunit XPB [K10843; EC 5.6.2.4]
- Xpd (412700): general transcription and DNA repair factor IIH helicase subunit XPD [K10844; EC 5.6.2.3]
- Cdk7 (412339): cyclin-dependent kinase 7 [K02202; EC 2.7.11.22, 2.7.11.23]
- Mat1 (412613): CDK-activating kinase assembly factor MAT1 [K10842]
- CycH (410459): cyclin-H [K06634]
